# Phytohormone action > abscisic acid > perception and signalling > receptor activities > recruitment factor (CAR)

Organism: Lolium perenne
Source: MapMan bin assignment (PLAZA 5.0)

Genes assigned to this bin (3):
- V3.Lp_chr2_0G12750
- V3.Lp_chr2_0G8156
- V3.Lp_chr6_0G8274

Identifier: 11.1.2.1.2
Parent bin: Phytohormone action > abscisic acid > perception and signalling > receptor activities
